Tyrosine metabolism - Streptomyces globisporus
KEGG pathway sgb00350
Organism: Streptomyces globisporus (Prokaryotes > Bacteria > Actinomycetota > Streptomyces)
The steps and any description are KEGG's general ones. This genome's genes are matched to them by orthology.
Class: Metabolism > Amino acid metabolism

Tyrosine degradation, tyrosine => homogentisate (module M00044, partly present):
1) L-Tyrosine <=> 3-(4-Hydroxyphenyl)pyruvate. L-Tyrosine + 2-Oxoglutarate <=> 3-(4-Hydroxyphenyl)pyruvate + L-Glutamate (R00734, EC 2.6.1.1, 2.6.1.9). Catalysed by aspartate aminotransferase: WQO_21275; histidinol-phosphate aminotransferase: WQO_07120, WQO_08060, WQO_17485.
2) 3-(4-Hydroxyphenyl)pyruvate => Homogentisate. 3-(4-Hydroxyphenyl)pyruvate + Oxygen <=> Homogentisate + CO2 (R02521, EC 1.13.11.27). Catalysed by 4-hydroxyphenylpyruvate dioxygenase: WQO_12465.
3) Homogentisate => 4-Maleylacetoacetate. Homogentisate + Oxygen <=> 4-Maleylacetoacetate (R02519, EC 1.13.11.5). Catalysed by homogentisate 1,2-dioxygenase: WQO_06360.
4) 4-Maleylacetoacetate => 4-Fumarylacetoacetate. Reaction R03181. No gene is listed for this step.
5) 4-Fumarylacetoacetate => Acetoacetate + Fumarate. Acetoacetate + Fumarate <=> 4-Fumarylacetoacetate + H2O (R01364, EC 3.7.1.2). Catalysed by fumarylacetoacetase: WQO_20885.

Further reactions:
* L-Tyrosine => 3,4-Dihydroxy-L-phenylalanine. L-Tyrosine + Oxygen <=> 3,4-Dihydroxy-L-phenylalanine + H2O (R00731, EC 1.14.18.1). Catalysed by tyrosinase: WQO_32205.
* 5,6-Dihydroxyindole => Indole-5,6-quinone. 2 5,6-Dihydroxyindole + Oxygen <=> 2 Indole-5,6-quinone + 2 H2O (R04884, EC 1.14.18.1). Catalysed by tyrosinase: WQO_32205.
* Maleylpyruvate <=> 3-Fumarylpyruvate (R03868, EC 5.2.1.4). Catalysed by maleylpyruvate isomerase: WQO_07525.
* 4-Hydroxyphenylacetaldehyde => 4-Hydroxyphenylethanol. 4-Hydroxyphenylethanol + NAD+ <=> 4-Hydroxyphenylacetaldehyde + NADH + H+ (R04304, EC 1.1.1.90). Catalysed by aryl-alcohol dehydrogenase: WQO_03055.
* L-Tyrosine => Dopaquinone. 3,4-Dihydroxy-L-phenylalanine + L-Tyrosine + Oxygen <=> Dopaquinone + 3,4-Dihydroxy-L-phenylalanine + H2O (R02078, EC 1.14.18.1). Catalysed by tyrosinase: WQO_32205.
* Succinate semialdehyde => Succinate. Succinate semialdehyde + NAD+ + H2O <=> Succinate + NADH + H+ (R00713, EC 1.2.1.16). Catalysed by succinate-semialdehyde dehydrogenase / glutarate-semialdehyde dehydrogenase: WQO_01205, gabD2 (WQO_21820), WQO_23235.
* Succinate semialdehyde => Succinate. Succinate semialdehyde + NADP+ + H2O <=> Succinate + NADPH + H+ (R00714, EC 1.2.1.16, 1.2.1.79). Catalysed by succinate-semialdehyde dehydrogenase / glutarate-semialdehyde dehydrogenase: WQO_01205, gabD2, WQO_23235.
* 3,4-Dihydroxyphenylethyleneglycol <=> 3,4-Dihydroxymandelaldehyde. 3,4-Dihydroxyphenylethyleneglycol + NAD+ <=> 3,4-Dihydroxymandelaldehyde + NADH + H+ (R04880, EC 1.1.1.1). Catalysed by S-(hydroxymethyl)glutathione dehydrogenase / alcohol dehydrogenase: WQO_06325, WQO_09305; alcohol dehydrogenase, propanol-preferring: WQO_01810.

Compounds on the reference map, across all species:
Pyruvate; Succinate; L-Tyrosine; Fumarate; Phenol; Acetoacetate; Succinate semialdehyde; 3,4-Dihydroxy-L-phenylalanine; Tyramine; Hydroquinone; Homogentisate; L-Noradrenaline; 2,5-Dihydroxybenzoate; 4-Hydroxyphenylacetate; L-Adrenaline; 4-Coumarate; Dopaquinone; 4-Maleylacetoacetate; 3,5-Diiodo-L-tyrosine; 4-Fumarylacetoacetate; 3,4-Dihydroxyphenylacetate; 3-(4-Hydroxyphenyl)pyruvate; Maleic acid; L-Dopachrome; Thyroxine; Rosmarinate; Maleylpyruvate; N-Methyltyramine; Triiodothyronine; 3-Fumarylpyruvate; 3-Iodo-L-tyrosine; 2-Oxohept-3-enedioate; 4-Chlorophenylacetate; Dopamine; 4-Hydroxyphenylacetaldehyde; (R)-3-(4-Hydroxyphenyl)lactate; 3,4-Dihydroxyphenylacetaldehyde; 3-(3,4-Dihydroxyphenyl)pyruvate; 5-Carboxy-2-oxohept-3-enedioate; 5,6-Dihydroxyindole-2-carboxylate; 5-Carboxymethyl-2-hydroxymuconate; 3-Amino-3-(4-hydroxyphenyl)propanoate; 2-Hydroxy-5-carboxymethylmuconate semialdehyde; 4-(L-Alanin-3-yl)-2-hydroxy-cis,cis-muconate 6-semialdehyde; 5-(L-Alanin-3-yl)-2-hydroxy-cis,cis-muconate 6-semialdehyde; 4-Hydroxyphenylacetyl-CoA; 2-Hydroxy-3-(4-hydroxyphenyl)propenoate; 3,4-Dihydroxyphenylethyleneglycol; 3,4-Dihydroxymandelaldehyde; 5,6-Dihydroxyindole; Indole-5,6-quinone; 3,4-Dihydroxymandelate; 3-Methoxy-4-hydroxyphenylacetaldehyde; Homovanillate; 3-Methoxy-4-hydroxyphenylglycolaldehyde; 3-Methoxy-4-hydroxymandelate; Gentisate aldehyde; 3-Methoxytyramine; L-Metanephrine; L-Normetanephrine; 3-Hydroxyphenylacetate; 3-Methoxy-4-hydroxyphenylethyleneglycol; 4-Hydroxyphenylacetylglutamic acid; p-Hydroxyphenylacetylglycine; 2-Hydroxyhepta-2,4-dienedioate; 2-Carboxy-2,3-dihydro-5,6-dihydroxyindole; 4-Hydroxyphenylethanol; Salidroside; Stizolobate; Stizolobinate; Hordenine; 2,4-Dihydroxyhept-2-enedioate; 3,4-Dihydroxyphenylpropanoate; Cysteinyldopa; Phaeomelanin; Eumelanin; 5,6-Indolequinone-2-carboxylic acid; (R)-3-(3,4-Dihydroxyphenyl)lactate

Related pathways:
* Citrate cycle (TCA cycle); Phenylalanine metabolism; Phenylalanine, tyrosine and tryptophan biosynthesis; Pyruvate metabolism; Butanoate metabolism
